Malonyl-CoA biosynthesis in Chryseobacterium populi

Class: Lipid metabolism. Proteins placed by automatic annotation (unreviewed entries).

Sub-pathway: malonyl-CoA from acetyl-CoA
Step 1 of 1: biotin carboxylase (EC 6.3.4.14). Genes: PMI13_02082 (J3CIG6)
  N(6)-biotinyl-L-lysyl-[protein] + hydrogencarbonate + ATP = N(6)-carboxybiotinyl-L-lysyl-[protein] + ADP + phosphate + H(+) [RHEA:13501]
Step 1 of 1: acetyl-CoA carboxytransferase (EC 2.1.3.15). Genes: accD (PMI13_02610, J3CFY5), accA (PMI13_02072, J3CIG2)
  N(6)-carboxybiotinyl-L-lysyl-[protein] + acetyl-CoA = N(6)-biotinyl-L-lysyl-[protein] + malonyl-CoA [RHEA:54728]
